Inositol phosphate metabolism

Organism: Drosophila melanogaster
Source: Reactome R-DME-1483249; GO: inositol phosphate metabolic process (GO:0043647)

Inferred computationally, by protein orthology, from the curated human pathway; names of forms and residue numbers follow that pathway's proteins.

Parent pathway: Metabolism
Child pathways:
- Synthesis of IPs in the ER lumen
- IPs transport between nucleus and cytosol
- IP6 and IP7 transport between cytosol and nucleus
- IP3 and IP4 transport between cytosol and nucleus
- Synthesis of IPs in the nucleus
- Synthesis of IP3 and IP4 in the cytosol
- Synthesis of IP2, IP, and Ins in the cytosol
- Synthesis of pyrophosphates in the cytosol

Evidence (PubMed): 17943301, 11331907, 20359876, 20414202, 16781889

Members (sub-pathways included) (62): 5PtaseI, Aladin, Aps, CG17026, CG17027, CG17028, CG17029, CG18787, CG31960, CG42271, CG43345, CG9389, CG9391, CG9784, Gp210, IP3K1, IP3K2, Inos, Ip6k, Ipk2, Ipp, Mgtor, Miox, Mipp1, Ndc1, Nup107, Nup133, Nup153, Nup154, Nup160, Nup188, Nup205, Nup214, Nup35, Nup358, Nup37, Nup43, Nup44A, Nup50, Nup54, Nup58, Nup62, Nup75, Nup93-2, Nup98-96, Ocrl, Plc21C, Pld3, Pten, Rae1, Sec13, Synj, TpnC25D, TpnC4, TpnC41C, TpnC47D, TpnC73F, azot, l(1)G0196, mbo, norpA, sl